# Other types of O-glycan biosynthesis - Mycobacterium heckeshornense
KEGG pathway mhek00514
Organism: Mycobacterium heckeshornense (Prokaryotes > Bacteria > Actinomycetota > Mycobacterium)
The steps and any description are KEGG's general ones. This genome's genes are matched to them by orthology.
Class: Metabolism > Glycan biosynthesis and metabolism

Reactions:
* Dolichyl phosphate D-mannose + [Protein]-L-serine <=> Dolichyl phosphate + G13027 (R07620, EC 2.4.1.109). Catalysed by dolichyl-phosphate-mannose-protein mannosyltransferase: pmt (JMUB5695_01229).
